Organism: Nocardia veterana. Proteins placed by automatic annotation (unreviewed entries).

Member: diacylglycerol O-acyltransferase (EC 2.3.1.20). Genes: HGA07_04640 (A0A7X6LVW0), HGA07_19690 (A0A7X6M099), HGA07_23240 (A0A7X6M1F1), HGA07_13135 (A0A7X6RHY2), HGA07_10440 (A0A7X6RHZ9), HGA07_14035 (A0A7X6RIN2)
  an acyl-CoA + a 1,2-diacyl-sn-glycerol = a triacyl-sn-glycerol + CoA [RHEA:10868]

Pathway: triacylglycerol biosynthesis (glycerolipid metabolism) in Nocardia veterana.
